L-lysine degradation via saccharopine pathway in Brenneria goodwinii

Class: Amino-acid degradation. Proteins placed by automatic annotation (unreviewed entries).

Sub-pathway: glutaryl-CoA from L-lysine
Step 6 of 6: dihydrolipoyllysine-residue succinyltransferase (EC 2.3.1.61). Genes: BN1221_00096c (A0A0G4JP76)
  N(6)-[(R)-dihydrolipoyl]-L-lysyl-[protein] + succinyl-CoA = N(6)-[(R)-S(8)-succinyldihydrolipoyl]-L-lysyl-[protein] + CoA [RHEA:15213]
